Pathway: Cornified envelope formation - Chroicocephalus ridibundus (black-headed gull)
KEGG pathway crid04382
Organism: Chroicocephalus ridibundus (black-headed gull) (Eukaryotes > Animals > Birds > other Neoaves)
Derived from the reference map by orthology, which does not show that the pathway is active here.
Only part of this genome's gene assignments is listed here.
Class: Organismal Systems > Development and regeneration

## Interactions and regulation (reference wiring, genes placed by orthology)
- Ultra-long-chain omega-hydroxy fatty acid binds DSG2/134510756 [DSG4].

## Genes
- SPTLC1 (134509040): serine palmitoyltransferase [K00654; EC 2.3.1.50]
- SPTLC3 (134512451): serine palmitoyltransferase [K00654; EC 2.3.1.50]
- SPTLC2 (134514767): serine palmitoyltransferase [K00654; EC 2.3.1.50]
- UGCG (134508546): ceramide glucosyltransferase [K00720; EC 2.4.1.80]
- 134525809: lysosomal acid glucosylceramidase-like [K01201; EC 3.2.1.45]
- 134525872: lysosomal acid glucosylceramidase-like isoform X1 [K01201; EC 3.2.1.45]
- FURIN (134520426): furin [K01349; EC 3.4.21.75]
- CAPN1 (134508064): calpain-1 [K01367; EC 3.4.22.52]
- CAPN11 (134512894): calpain-1 [K01367; EC 3.4.22.52]
- HAL (134510011): histidine ammonia-lyase [K01745; EC 4.3.1.3]
- PPP2R1A (134508052): serine/threonine-protein phosphatase 2A regulatory subunit A [K03456]
- PPP2R2C (134516024): serine/threonine-protein phosphatase 2A regulatory subunit B [K04354]
- PPP2R2D (134517020): serine/threonine-protein phosphatase 2A regulatory subunit B [K04354]
- PPP2R2B (134521823): serine/threonine-protein phosphatase 2A regulatory subunit B [K04354]
- PPP2R2A (134526569): serine/threonine-protein phosphatase 2A regulatory subunit B [K04354]
- PPP2CB (134515986): serine/threonine-protein phosphatase 2A catalytic subunit [K04382; EC 3.1.3.16]
- PPP2CA (134521988): serine/threonine-protein phosphatase 2A catalytic subunit [K04382; EC 3.1.3.16]
- KDSR (134511695): 3-dehydrosphinganine reductase [K04708; EC 1.1.1.102]
- 134522355: transglutaminase 3 [K05620; EC 2.3.2.13]
- ABCA12 (134518389): ATP-binding cassette, subfamily A (ABC1), member 12 [K05646]
- CLDN12 (134511201): claudin [K06087]
- CLDN20 (134513159): claudin [K06087]
- 134515932: claudin [K06087]
- CLDN23 (134516307): claudin [K06087]
- CLDN10 (134516333): claudin [K06087]
- 134516431: claudin [K06087]
- CLDN16 (134517515): claudin [K06087]
- CLDN18 (134517626): claudin [K06087]
- 134517628: claudin [K06087]
- CLDN1 (134517731): claudin [K06087]
- CLDN11 (134517804): claudin [K06087]
- CLDN3 (134518423): claudin [K06087]
- 134518534: claudin [K06087]
- 134518554: claudin [K06087]
- CLDN2 (134520729): claudin [K06087]
- CLDN34 (134522866): claudin [K06087]
- CLDN5 (134522997): claudin [K06087]
- CLDN19 (134524071): claudin [K06087]
- CLDN25 (134525088): claudin [K06087]
- CLDN14 (134525117): claudin [K06087]
- 134525287: claudin [K06087]
- 134525355: claudin [K06087]
- OCLN (134526452): occludin [K06088]
- COL4A2 (134516902): collagen type IV alpha [K06237]
- COL4A1 (134516909): collagen type IV alpha [K06237]
- 134517476: collagen type IV alpha [K06237]
- COL4A3 (134517477): collagen type IV alpha [K06237]
- COL4A6 (134520310): collagen type IV alpha [K06237]
- COL4A5 (134520883): collagen type IV alpha [K06237]
- LAMA3 (134511932): laminin, alpha 3/5 [K06240]
- LAMA5 (134522375): laminin, alpha 3/5 [K06240]
- LAMB3 (134525620): laminin, beta 3 [K06244]
- LAMC2 (134520162): laminin, gamma 2 [K06246]
- ITGA6 (134518244): (RefSeq) integrin alpha-6 isoform X1 [K06485]
- ITGB4 (134523390): (RefSeq) integrin beta-4 isoform X1 [K06525]
- DSG2 (134511948): desmoglein 2 [K07597]
- 134510756: desmoglein 4 [K07599]
- COL17A1 (134517154): collagen type XVII alpha [K07603]
- KRT23 (134524641): keratin, type I cytoskeletal 23 [K07604]
- 134524658: keratin, type I cytoskeletal 15-like [K07604]
- PRSS8 (134508120): prostasin [K08664; EC 3.4.21.-]
- ST14 (134525046): suppressor of tumorigenicity protein 14 [K08670; EC 3.4.21.109]
- EPHX2 (134513691): soluble epoxide hydrolase / lipid-phosphate phosphatase [K08726; EC 3.3.2.10, 3.1.3.76]
- SLC27A1 (134507931): solute carrier family 27 (fatty acid transporter), member 1/4 [K08745; EC 6.2.1.-]
- SLC27A4 (134523844): solute carrier family 27 (fatty acid transporter), member 1/4 [K08745; EC 6.2.1.-]
- JUP (134524624): junction plakoglobin [K10056]
- ELOVL1 (134519846): elongation of very long chain fatty acids protein 1 [K10247; EC 2.3.1.199]
- ELOVL4 (134513430): elongation of very long chain fatty acids protein 4 [K10249; EC 2.3.1.199]
- 134525192: elongation of very long chain fatty acids protein 4 [K10249; EC 2.3.1.199]
- DSP (134511648): desmoplakin [K10381]
- DST (134513484): dystonin [K10382]
- EVPL (134523501): envoplakin [K10383]
- PPL (134519732): periplakin [K10386]
- PLEC (134512316): plectin [K10388]
- PPP2R3C (134515348): serine/threonine-protein phosphatase 2A regulatory subunit B'' [K11583]
- 134517960: serine/threonine-protein phosphatase 2A regulatory subunit B'' [K11583]
- PPP2R3B (134518121): serine/threonine-protein phosphatase 2A regulatory subunit B'' [K11583]
- PPP2R5D (134512557): serine/threonine-protein phosphatase 2A regulatory subunit B' [K11584]
- PPP2R5A (134512778): serine/threonine-protein phosphatase 2A regulatory subunit B' [K11584]
- PPP2R5C (134514776): serine/threonine-protein phosphatase 2A regulatory subunit B' [K11584]
- PPP2R5E (134515029): serine/threonine-protein phosphatase 2A regulatory subunit B' [K11584]
- PKP2 (134508241): plakophilin 2 [K12642]
- ABHD5 (134511393): abhydrolase domain-containing protein 5 [K13699; EC 2.3.1.51]
- COL7A1 (134521575): collagen type VII alpha [K16628]
- GBA2 (134508316): non-lysosomal glucosylceramidase [K17108; EC 3.2.1.45]
- S100A10 (134526086): protein S100-A10 [K17274]
- 134509797: hydroperoxy icosatetraenoate dehydratase/isomerase [K18684; EC 4.2.1.152, 5.4.4.7]
- 134525889: protein MRP-126-like [K21128]
- 134526136: protein S100-A9-like [K21128]
- S100A11 (134525792): protein S100-A11/13 [K23765]
- S100A13 (134525841): protein S100-A11/13 [K23765]
- S100A16 (134525883): protein S100-A16 [K23768]
- CERS3 (134520351): very-long-chain ceramide synthase / ultra-long-chain ceramide synthase [K24622; EC 2.3.1.297, 2.3.1.298]
- KAZN (134524179): kazrin [K28344]
- PKP3 (134514526): plakophilin 3 [K28841]
